Organism: Pinus taeda

Inferred computationally, by protein orthology, from the curated rice pathway; names of forms and residue numbers follow that pathway's proteins.

Steps (the source gives no order; links and order are inferred where one step's product is used by another):

Reaction 1: Conversion of apigenein to luteolin
Equation: NADPH + apigenin + O2 → H2O + luteolin + NADP+
Takes place in: cytosol
Leads to: step 2

Reaction 2: Conversion of luteolin to chrysoeriol
Equation: luteolin + AdoMet → Chrysoeriol + AdoHcy
Takes place in: cytosol
Where:
  AdoMet = S-adenosyl-L-methionine zwitterion
  Chrysoeriol = 4',5,7-trihydroxy-3'-methoxyflavone
  AdoHcy = S-adenosyl-L-homocysteine zwitterion
Leads to: step 3

Reaction 3: Conversion of chrysoeriol to selgin
Equation: Chrysoeriol + O2 + NADPH → H2O + Selgin + NADP+
Takes place in: cytosol
Catalysed by: Homologues of CYP75B4 [endoplasmic reticulum membrane], flavonoid 3'-monooxygenase activity (EC 1.14.14.82)
Where:
  Selgin = 3'-O-methyltricetin
  Homologues of CYP75B4 = any of PITA_000028722-RA, PITA_000093955-RA, PITA_000024090-RA, PITA_000002873-RA, PITA_000074204-RA, PITA_000006071-RA, PITA_000004708-RA, PITA_000002885-RA, PITA_000053270-RA, PITA_000087950-RA, PITA_000039712-RA, PITA_000024089-RA, PITA_000002876-RA, PITA_000051869-RA, PITA_000062146-RA, PITA_000092170-RA, PITA_000024091-RA, PITA_000032619-RA, PITA_000002875-RA
Leads to: step 4

Reaction 4: Conversion of selgin to tricin
Equation: Selgin + AdoMet → Tricin + AdoHcy
Takes place in: cytosol
Catalysed by: PITA_000055356-RA, obsolete luteolin O-methyltransferase activity (EC 2.1.1.42)
Where:
  Tricin = 3',5'-di-O-methyltricetin

Genes (20): PITA_000002873-RA, PITA_000002875-RA, PITA_000002876-RA, PITA_000002885-RA, PITA_000004708-RA, PITA_000006071-RA, PITA_000024089-RA, PITA_000024090-RA, PITA_000024091-RA, PITA_000028722-RA, PITA_000032619-RA, PITA_000039712-RA, PITA_000051869-RA, PITA_000053270-RA, PITA_000055356-RA, PITA_000062146-RA, PITA_000074204-RA, PITA_000087950-RA, PITA_000092170-RA, PITA_000093955-RA

These steps make up the pathway: Tricin biosynthesis
Plant Reactome R-PTA-9609573; GO: flavonoid biosynthetic process (GO:0009813)

Part of: Secondary metabolism